# Folate transport and metabolism - Streptomyces violaceoruber
KEGG pathway svu04981
Organism: Streptomyces violaceoruber (Prokaryotes > Bacteria > Actinomycetota > Streptomyces)
Projected from a reference pathway through KEGG orthologs, so not all of it need apply to this organism.
Class: Organismal Systems > Digestive system

Genes:
* B1H20_13350: 5-formyltetrahydrofolate cyclo-ligase [K01934; EC 6.3.3.2]
* glyA (B1H20_25030): serine hydroxymethyltransferase [K00600; EC 2.1.2.1]
* B1H20_25185: serine hydroxymethyltransferase [K00600; EC 2.1.2.1]
* B1H20_25820: serine hydroxymethyltransferase [K00600; EC 2.1.2.1]
* B1H20_28050: homocysteine S-methyltransferase [K00547; EC 2.1.1.10]
* B1H20_05235: methionine synthase [K00548; EC 2.1.1.13]
